Glycerophospholipid metabolism in Serinicoccus chungangensis

Class: Membrane lipid metabolism. Proteins placed by automatic annotation (unreviewed entries).

Member: glycerol-3-phosphate dehydrogenase [NAD(P)(+)] (EC 1.1.1.94); glycerol-3-phosphate dehydrogenase (NAD(+)) (EC 1.1.1.8). Genes: gpsA (AVL62_09870, A0A0W8I1X5)
  sn-glycerol 3-phosphate + NAD(+) = dihydroxyacetone phosphate + NADH + H(+) [RHEA:11092]
  sn-glycerol 3-phosphate + NADP(+) = dihydroxyacetone phosphate + NADPH + H(+) [RHEA:11096]
